# Ascorbate and aldarate metabolism - Pseudomonas bambusae
KEGG pathway pbab00053
Organism: Pseudomonas bambusae (Prokaryotes > Bacteria > other Gammaproteobacteria > Pseudomonas)
Derived from the reference map by orthology, which does not show that the pathway is active here.
Only part of this genome's gene assignments is listed here.
Class: Metabolism > Carbohydrate metabolism

Reactions:
* UDP-glucuronate <=> UDP-D-galacturonate (R01385, EC 5.1.3.6). Catalysed by UDP-glucuronate 4-epimerase: AAEO81_11515.
* 5-Dehydro-4-deoxy-D-glucarate <=> 2,5-Dioxopentanoate. 5-Dehydro-4-deoxy-D-glucarate <=> 2,5-Dioxopentanoate + H2O + CO2 (R02279, EC 4.2.1.41). Catalysed by 5-dehydro-4-deoxyglucarate dehydratase: kdgD (AAEO81_25790).
* D-Galactarate <=> 5-Dehydro-4-deoxy-D-glucarate. D-Galactarate <=> 5-Dehydro-4-deoxy-D-glucarate + H2O (R05608, EC 4.2.1.42). Catalysed by galactarate dehydratase: garD (AAEO81_25780).

Modules complete in this genome:
* UDP-GlcA/GalA biosynthesis, UDP-Glc => UDP-GlcA => UDP-GalA (M00999)
